L-methionine biosynthesis via de novo pathway in Xanthomonas populi

Class: Amino-acid biosynthesis. Proteins placed by automatic annotation (unreviewed entries).

Sub-pathway: L-homoserine from L-aspartate
Step 1 of 3: aspartate kinase (EC 2.7.2.4); homoserine dehydrogenase (EC 1.1.1.3). Genes: XpopCFBP1817_04290 (A0A2S7EZ12)
  L-aspartate + ATP = 4-phospho-L-aspartate + ADP [RHEA:23776]
  L-homoserine + NAD(+) = L-aspartate 4-semialdehyde + NADH + H(+) [RHEA:15757]
  L-homoserine + NADP(+) = L-aspartate 4-semialdehyde + NADPH + H(+) [RHEA:15761]
Step 2 of 3: aspartate-semialdehyde dehydrogenase (EC 1.2.1.11). Genes: asd (XpopCFBP1817_02240, A0A2S7F3Q1)
  L-aspartate 4-semialdehyde + phosphate + NADP(+) = 4-phospho-L-aspartate + NADPH + H(+) [RHEA:24284]
Step 3 of 3: homoserine dehydrogenase (EC 1.1.1.3). Genes: XpopCFBP1817_01775 (A0A2S7F3V6)
  L-homoserine + NAD(+) = L-aspartate 4-semialdehyde + NADH + H(+) [RHEA:15757]
  L-homoserine + NADP(+) = L-aspartate 4-semialdehyde + NADPH + H(+) [RHEA:15761]

Sub-pathway: O-succinyl-L-homoserine from L-homoserine
Step 1 of 1: homoserine O-succinyltransferase (EC 2.3.1.46). Genes: metXS (XpopCFBP1817_01785, A0A2S7F3S7)
  L-homoserine + succinyl-CoA = O-succinyl-L-homoserine + CoA [RHEA:22008]

Not placed at a step:
Other members. Genes: lysA (XpopCFBP1817_17560, A0A2S7EE59)
